KLF13: predicted functional interactions
Reactome functional interaction network. Organism: Homo sapiens.

KLF13 has a predicted functional interaction (classifier score) with CREBBP (0.88), FOXK1 (0.89), HIVEP3 (0.89), KAT2B (0.89), KLF16 (0.88), MTF1 (0.91), TCEA2 (0.90), TFAM (0.92), ZFP92 (0.91), ZIC3 (0.90), ZIC5 (0.90), ZNF101 (0.89), ZNF142 (0.88), ZNF433 (0.91), ZNF76 (0.92), ZNF771 (0.89), ZNF787 (0.91).